A KEGG organism pathway
Organism: Herpetosiphon aurantiacus (Prokaryotes > Bacteria > Chloroflexota > Herpetosiphon)
Genes are placed on KEGG's reference pathway by orthology. The organism may not use every step.

Reaction sequence 1:
1. Propanoyl-CoA => (S)-Methylmalonyl-CoA. ATP + Propanoyl-CoA + HCO3- <=> ADP + Orthophosphate + (S)-Methylmalonyl-CoA (R01859, EC 6.4.1.3). Catalysed by acetyl-CoA/propionyl-CoA/long-chain acyl-CoA carboxylase, biotin carboxylase, biotin carboxyl carrier protein: Haur_4207.
2. (S)-Methylmalonyl-CoA <=> (R)-Methylmalonyl-CoA. (R)-Methylmalonyl-CoA <=> (S)-Methylmalonyl-CoA (R02765, EC 5.1.99.1). Catalysed by methylmalonyl-CoA/ethylmalonyl-CoA epimerase: Haur_2006.
3. (R)-Methylmalonyl-CoA <=> Succinyl-CoA (R00833, EC 5.4.99.2). Catalysed by methylmalonyl-CoA mutase, N-terminal domain: Haur_3380, Haur_4552; methylmalonyl-CoA mutase, C-terminal domain: Haur_3987.

Further reactions:
Oxaloacetate + Propanoyl-CoA <=> 2-Methylcitrate. 2-Methylcitrate + CoA <=> Propanoyl-CoA + Oxaloacetate + H2O (R00931, EC 2.3.3.5). Catalysed by 2-methylcitrate synthase: Haur_2031.
(Z)-But-2-ene-1,2,3-tricarboxylate <=> (2S,3R)-3-Hydroxybutane-1,2,3-tricarboxylate. (2S,3R)-3-Hydroxybutane-1,2,3-tricarboxylate <=> (Z)-But-2-ene-1,2,3-tricarboxylate + H2O (R04425, EC 4.2.1.99). Catalysed by aconitate hydratase A / 2-methylisocitrate dehydratase: Haur_2029, Haur_4105.
(2S,3R)-3-Hydroxybutane-1,2,3-tricarboxylate <=> Succinate. (2S,3R)-3-Hydroxybutane-1,2,3-tricarboxylate <=> Pyruvate + Succinate (R00409, EC 4.1.3.30). Catalysed by isocitrate/methylisocitrate lyase: Haur_1017.
Propanoyl-CoA <=> Propionyladenylate. Propionyladenylate + CoA <=> AMP + Propanoyl-CoA (R00926, EC 6.2.1.1). Catalysed by acetyl-CoA synthetase: Haur_1000.
Propionyladenylate <=> Propanoate. ATP + Propanoate <=> Diphosphate + Propionyladenylate (R01354, EC 6.2.1.1). Catalysed by acetyl-CoA synthetase: Haur_1000.
Propanoate <=> Propanoyl-CoA. ATP + Propanoate + CoA <=> ADP + Orthophosphate + Propanoyl-CoA (R00920, EC 6.2.1.13). Catalysed by acetate---CoA ligase (ADP-forming): Haur_3750.
Thiamin diphosphate + 2-Oxobutanoate => 2-(alpha-Hydroxypropyl)thiamine diphosphate. 2-Oxobutanoate + Thiamin diphosphate <=> 2-(alpha-Hydroxypropyl)thiamine diphosphate + CO2 (R10996, EC 1.2.4.4). Catalysed by 2-oxoisovalerate dehydrogenase E1 component subunit alpha: Haur_2591; 2-oxoisovalerate dehydrogenase E1 component subunit beta: Haur_2592.
2-(alpha-Hydroxypropyl)thiamine diphosphate + Enzyme N6-(lipoyl)lysine <=> Enzyme N6-(S-propyldihydrolipoyl)lysine + Thiamin diphosphate (R10997, EC 1.2.4.4). Catalysed by 2-oxoisovalerate dehydrogenase E1 component subunit alpha: Haur_2591; 2-oxoisovalerate dehydrogenase E1 component subunit beta: Haur_2592.
Enzyme N6-(S-propyldihydrolipoyl)lysine => Enzyme N6-(dihydrolipoyl)lysine + Propanoyl-CoA. Propanoyl-CoA + Enzyme N6-(dihydrolipoyl)lysine <=> CoA + Enzyme N6-(S-propyldihydrolipoyl)lysine (R10998, EC 2.3.1.168). Catalysed by 2-oxoisovalerate dehydrogenase E2 component (dihydrolipoyl transacylase): Haur_2593.
Enzyme N6-(dihydrolipoyl)lysine => Enzyme N6-(lipoyl)lysine. Enzyme N6-(dihydrolipoyl)lysine + NAD+ <=> Enzyme N6-(lipoyl)lysine + NADH + H+ (R07618, EC 1.8.1.4). Catalysed by dihydrolipoyl dehydrogenase: Haur_4513.
beta-Alanine <=> 3-Oxopropanoate. beta-Alanine + 2-Oxoglutarate <=> 3-Oxopropanoate + L-Glutamate (R00908, EC 2.6.1.19). Catalysed by 4-aminobutyrate aminotransferase: Haur_0139; 4-aminobutyrate aminotransferase / (S)-3-amino-2-methylpropionate transaminase / 5-aminovalerate transaminase: Haur_2569.
Acetyl-CoA => Malonyl-CoA. ATP + Acetyl-CoA + HCO3- <=> ADP + Orthophosphate + Malonyl-CoA (R00742, EC 6.4.1.2). Catalysed by acetyl-CoA carboxylase, biotin carboxylase subunit: Haur_0749; acetyl-CoA carboxylase carboxyl transferase subunit alpha: Haur_3538; acetyl-CoA carboxylase carboxyl transferase subunit beta: Haur_3537; acetyl-CoA carboxylase biotin carboxyl carrier protein: Haur_4727; acetyl-CoA/propionyl-CoA/long-chain acyl-CoA carboxylase, biotin carboxylase, biotin carboxyl carrier protein: Haur_4207.
Succinate <=> Succinyl-CoA. ATP + Succinate + CoA <=> ADP + Orthophosphate + Succinyl-CoA (R00405, EC 6.2.1.5). Catalysed by succinyl-CoA synthetase alpha subunit: Haur_4566; succinyl-CoA synthetase beta subunit: Haur_4569.

Name of this pathway: Propanoate metabolism - Herpetosiphon aurantiacus
KEGG pathway hau00640
Class: Metabolism > Carbohydrate metabolism
